EMBL GEMs Tolypothrix bouteillei VB521301: Cysteine Metabolism
Organism: Tolypothrix bouteillei VB521301
10 reactions and 17 genes.
The model file names no subsystems; reactions are grouped by the subsystem or pathway that their identifiers have in BiGG, VMH, KEGG or MetaCyc, so a group may be only a fragment of its pathway.

reaction | equation | compartment | EC | gene rule | PMID
Alanyl aminopeptidase (cys-gly) | Cys-Gly + H2O => L-Cysteine + Glycine | cytosol | 3.4.13.18 | WP_038078426.1 or WP_038084500.1 or WP_038087074.1 | -
Cysteine desulfurase | L-Cysteine => L-Alanine + Sulfur | cytosol | - | WP_038078426.1 | -
Cysteine transaminase | 2-Oxoglutarate + L-Cysteine <=> L-Glutamate + Mercaptopyruvate | cytosol | 2.6.1.3 | WP_038076837.1 | -
Sulfate adenyltransferase | ATP + GTP + H2O + Sulfate => Adenosine 5'-phosphosulfate + GDP + Phosphate + Diphosphate | cytosol | 2.7.7.4 | WP_038075873.1 | -
Adenylyl-sulfate kinase | Adenosine 5'-phosphosulfate + ATP => ADP + H+ + 3'-Phosphoadenylyl sulfate | cytosol | 2.7.1.25 | WP_038077888.1 or WP_038085763.1 | -
Phosphoadenylyl-sulfate reductase (thioredoxin) | 3'-Phosphoadenylyl sulfate + Reduced thioredoxin => 2 H+ + Adenosine 3',5'-bisphosphate + Sulfite + Oxidized thioredoxin | cytosol | 1.8.4.8 | WP_038076144.1 or WP_038076243.1 or WP_038082599.1 or WP_038086278.1 | -
3',5'-bisphosphate nucleotidase | H2O + Adenosine 3',5'-bisphosphate => AMP + Phosphate | cytosol | 3.1.3.7 | WP_038081898.1 | -
Phosphoadenylyl-sulfate reductase (glutaredoxin) | Glutaredoxin (reduced) + 3'-Phosphoadenylyl sulfate => Glutaredoxin (oxidized) + 2 H+ + Adenosine 3',5'-bisphosphate + Sulfite | cytosol | 1.8.4.8 | WP_038079293.1 | -
Serine O-acetyltransferase | Acetyl-CoA + L-Serine <=> O-Acetyl-L-serine + CoA | cytosol | 2.3.1.30 | WP_038073517.1 or WP_038079547.1 | -
Cysteine synthase | O-Acetyl-L-serine + Hydrogen sulfide => Acetate + L-Cysteine + H+ | cytosol | 2.5.1.65 | WP_038087090.1 or WP_038088221.1 | -